Peroxisome - Paenibacillus naphthalenovorans
KEGG pathway pnp04146
Organism: Paenibacillus naphthalenovorans (Prokaryotes > Bacteria > Bacilli > Paenibacillus)
Derived from the reference map by orthology, which does not show that the pathway is active here.
Class: Cellular Processes > Transport and catabolism

Genes
  IJ22_27590: long-chain fatty acid--CoA ligase [K01897; EC 6.2.1.3]
  IJ22_04810: isocitrate dehydrogenase [K00031; EC 1.1.1.42]
  IJ22_43910: catalase [K03781; EC 1.11.1.6]
  IJ22_44580: catalase [K03781; EC 1.11.1.6]
  IJ22_49770: catalase [K03781; EC 1.11.1.6]
  IJ22_20560: superoxide dismutase [K04565; EC 1.15.1.1]
  IJ22_39060: superoxide dismutase [K04564; EC 1.15.1.1]
  IJ22_39160: superoxide dismutase [K04564; EC 1.15.1.1]
